# PS > photorespiration > glycerate

Organism: Eucalyptus grandis
Source: MapMan bin assignment (MapMan 3, Phytozome 201)

Genes assigned to this bin (1):
- glycerate

Identifier: 1.2.1001
Parent bin: PS > photorespiration
